# Treponema paraluisleporis L2

Carbohydrate-active enzymes of this genome, by CAZy family (locus or protein name [GenBank protein]).
Taxonomy ID: 1285782
Lineage: cellular organisms; Bacteria; Pseudomonadati; Spirochaetota; Spirochaetia; Treponematales; Treponemataceae; Treponema
Glycoside Hydrolases (GH) in 5 proteins; GlycosylTransferases (GT) in 5 proteins; Carbohydrate-Binding Modules (CBM) in 8 proteins

GH23
  TPLL2_0043 [WKC71930.1]
GH23+CBM50+CBM50
  TPLL2_0623 [WKC72485.1]
GH57
  TPLL2_0147 [WKC72036.1]
  TPLL2_0358 [WKC72229.1]
GH63
  TPLL2_0931 [WKC72784.1]
GT26
  TPLL2_0275 (WecG) [WKC72160.1]
GT28
  TPLL2_0523 (MurG) [WKC72388.1]
GT51
  TPLL2_0705 (MrcA) [WKC72563.1]
GT119
  TPLL2_0387 (FtsW) [WKC72258.1]
  TPLL2_0501 (RodA) [WKC72366.1]
CBM50
  TPLL2_0259 [WKC72144.1]
  TPLL2_0706 [WKC72564.1]
  TPLL2_0155 [WKC72044.1]
  TPLL2_0769 (TmpB) [WKC72627.1]
  TPLL2_0042 [WKC71929.1]
CBM50+CBM50
  TPLL2_0444 [WKC72314.1]
  TPLL2_0864 [WKC72720.1]